L-arginine degradation via ADI pathway in Weissella muntiaci

Class: Amino-acid degradation. Proteins placed by automatic annotation (unreviewed entries).

Sub-pathway: carbamoyl phosphate from L-arginine
Step 1 of 2: arginine deiminase (EC 3.5.3.6). Genes: arcA (ESZ50_10130, A0A6C2C2Q8)
  L-arginine + H2O = L-citrulline + NH4(+) [RHEA:19597]
